Organism: Methylosinus trichosporium OB3b. Proteins placed by automatic annotation (unreviewed entries).

Sub-pathway: glycolate from 2-phosphoglycolate
Step 1 of 1: phosphoglycolate phosphatase (EC 3.1.3.18). Genes: gph (CQW49_14220, A0A2D2D5V3)
  2-phosphoglycolate + H2O = glycolate + phosphate [RHEA:14369]

Pathway: glycolate biosynthesis (organic acid metabolism) in Methylosinus trichosporium OB3b.
